Dimethylallyl diphosphate biosynthesis in Candidatus Kinetoplastidibacterium galati TCC219

Class: Isoprenoid biosynthesis. Proteins placed by automatic annotation (unreviewed entries).

Sub-pathway: dimethylallyl diphosphate from (2E)-4-hydroxy-3-methylbutenyl diphosphate
Step 1 of 1: 4-hydroxy-3-methylbut-2-enyl diphosphate reductase (EC 1.17.7.4). Genes: ispH (ST1E_0754, M1LU85)
  dimethylallyl diphosphate + 2 oxidized [2Fe-2S]-[ferredoxin] + H2O = (2E)-4-hydroxy-3-methylbut-2-enyl diphosphate + 2 reduced [2Fe-2S]-[ferredoxin] + 2 H(+) [RHEA:24825]
  isopentenyl diphosphate + 2 oxidized [2Fe-2S]-[ferredoxin] + H2O = (2E)-4-hydroxy-3-methylbut-2-enyl diphosphate + 2 reduced [2Fe-2S]-[ferredoxin] + 2 H(+) [RHEA:24488]
